Cellular respiration > pyruvate oxidation > mitochondrial pyruvate dehydrogenase complex > regulation
Oropetium thomaeum, MapMan bin assignment (PLAZA 5.0)

Identifier: 2.2.1.4
Parent bin: Cellular respiration > pyruvate oxidation > mitochondrial pyruvate dehydrogenase complex
Child terms with annotated genes: Cellular respiration > pyruvate oxidation > mitochondrial pyruvate dehydrogenase complex > regulation > pyruvate dehydrogenase kinase (2)

Cellular respiration > pyruvate oxidation > mitochondrial pyruvate dehydrogenase complex > regulation > pyruvate dehydrogenase kinase (2):
Ot_Chr4_g19659, Ot_Chr7_gn37847
